# Glycerolipid metabolism - Thalassolituus hydrocarboniclasticus
KEGG pathway twan00561
Organism: Thalassolituus hydrocarboniclasticus (Prokaryotes > Bacteria > other Gammaproteobacteria > Thalassolituus)
Derived from the reference map by orthology, which does not show that the pathway is active here.
Only part of this genome's gene assignments is listed here.
Class: Metabolism > Lipid metabolism

## Acylglycerol degradation (module M00098, partly present)
1) Triacylglycerol => 1,2-Diacyl-sn-glycerol. Triacylglycerol + H2O <=> 1,2-Diacyl-sn-glycerol + Fatty acid (R02250, EC 3.1.1.3). Catalysed by triacylglycerol lipase: HUF19_15780.
2) 1,2-Diacyl-sn-glycerol => 1-Acylglycerol. 1,2-Diacyl-sn-glycerol + H2O <=> 1-Acylglycerol + Fatty acid (R02687, EC 3.1.1.3). Catalysed by triacylglycerol lipase: HUF19_15780.
3) 1-Acylglycerol => Glycerol. Reaction R01351.

## Further reactions
sn-Glycerol 3-phosphate => 1-Acyl-sn-glycerol 3-phosphate. sn-Glycerol 3-phosphate + Acyl-CoA <=> 1-Acyl-sn-glycerol 3-phosphate + CoA (R00851, EC 2.3.1.15). Catalysed by glycerol-3-phosphate O-acyltransferase: plsB (HUF19_05445).
Glycerol => sn-Glycerol 3-phosphate. ATP + Glycerol <=> ADP + sn-Glycerol 3-phosphate (R00847, EC 2.7.1.30). Catalysed by glycerol kinase: glpK (HUF19_12500).
D-Glycerate => 3-Phospho-D-glycerate. ATP + D-Glycerate <=> ADP + 3-Phospho-D-glycerate (R01514, EC 2.7.1.31). Catalysed by D-glycerate 3-kinase: HUF19_10645.
